A KEGG organism pathway
Organism: Desulfovibrio subterraneus (Prokaryotes > Bacteria > Thermodesulfobacteriota > Desulfovibrio)
The steps and any description are KEGG's general ones. This genome's genes are matched to them by orthology.

Reaction sequence 1 (genes listed for only part of it)
1) D-Glucose 1-phosphate => UDP-glucose. UTP + D-Glucose 1-phosphate <=> Diphosphate + UDP-glucose (R00289, EC 2.7.7.9). Catalysed by UTP--glucose-1-phosphate uridylyltransferase: galU (LN040_04855), LN040_16710.
2) UDP-glucose => Amylose. Reaction R00292. No gene is listed for this step.
3) From the substrate of step 1: D-Glucose 1-phosphate => ADP-glucose. Reaction R00948. No gene is listed for this step.
4) ADP-glucose => Amylose. ADP-glucose + Amylose <=> ADP + Amylose (R02421, EC 2.4.1.21). Catalysed by starch synthase: glgA (LN040_00165).
5) Amylose <=> Starch (R02110, EC 2.4.1.18). Catalysed by 1,4-alpha-glucan branching enzyme: glgB (LN040_00170).

Reaction sequence 2
1) Starch => D-Glucose 1-phosphate. Starch + Orthophosphate <=> Amylose + D-Glucose 1-phosphate (R02111, EC 2.4.1.1). Catalysed by glycogen phosphorylase: LN040_06850, glgP (LN040_16740); 4-alpha-glucanotransferase: malQ (LN040_06285).
2) D-Glucose 1-phosphate <=> D-Glucose 6-phosphate (R08639, EC 5.4.2.2). Catalysed by phosphoglucomutase: pgm (LN040_01940); phosphomannomutase / phosphoglucomutase: LN040_14625.

Further reactions
  D-Glucose 1-phosphate => CDP-glucose. CTP + D-Glucose 1-phosphate <=> Diphosphate + CDP-glucose (R00956, EC 2.7.7.33). Catalysed by glucose-1-phosphate cytidylyltransferase: rfbF (LN040_10280).
  D-Glucose => D-Glucose 6-phosphate. ATP + D-Glucose <=> ADP + D-Glucose 6-phosphate (R00299, EC 2.7.1.2). Catalysed by glucokinase: LN040_00915.
  D-Glucose 6-phosphate <=> D-Fructose 6-phosphate (R00771, EC 5.3.1.9). Catalysed by glucose-6-phosphate isomerase: LN040_08845.
  Maltose => D-Glucose + Amylose. Amylose + n D-Glucose <=> n Maltose (R05196, EC 2.4.1.25). Catalysed by 4-alpha-glucanotransferase: malQ.

The pathway described above: Starch and sucrose metabolism - Desulfovibrio subterraneus
KEGG pathway dsb00500
Class: Metabolism > Carbohydrate metabolism
